Pathway: Arginine biosynthesis - Methanolobus sp. ZRKC1
KEGG pathway mezk00220
Organism: Methanolobus sp. ZRKC1
Derived from the reference map by orthology, which does not show that the pathway is active here.
Only part of this genome's gene assignments is listed here.
Class: Metabolism > Amino acid metabolism

Reactions
- N-Acetyl-L-glutamate => N-Acetyl-L-glutamate 5-phosphate. ATP + N-Acetyl-L-glutamate <=> ADP + N-Acetyl-L-glutamate 5-phosphate (R02649, EC 2.7.2.8). Catalysed by acetylglutamate kinase: argB (V7O59_07700).
- N-Acetyl-L-glutamate 5-phosphate => N-Acetyl-L-glutamate 5-semialdehyde. N-Acetyl-L-glutamate 5-semialdehyde + Orthophosphate + NADP+ <=> N-Acetyl-L-glutamate 5-phosphate + NADPH + H+ (R03443, EC 1.2.1.38). Catalysed by N-acetyl-gamma-glutamyl-phosphate reductase: argC (V7O59_08850).
